Tyrosine metabolism - Treponema socranskii subsp. buccale
KEGG pathway tsk00350
Organism: Treponema socranskii subsp. buccale (Prokaryotes > Bacteria > Spirochaetota > Treponema)
The steps and any description are KEGG's general ones. This genome's genes are matched to them by orthology.
Class: Metabolism > Amino acid metabolism

## Reactions
  L-Tyrosine <=> 3-(4-Hydroxyphenyl)pyruvate. L-Tyrosine + 2-Oxoglutarate <=> 3-(4-Hydroxyphenyl)pyruvate + L-Glutamate (R00734, EC 2.6.1.1, 2.6.1.9). Catalysed by histidinol-phosphate aminotransferase: HRI97_10245; aspartate aminotransferase: HRI97_05740.
